Organism: Spirodela polyrhiza
Source: MapMan bin assignment (MapMan store resource 545)

Protein (1):
spipo3g0012600

TON1-TRM-PP2A (TTP) band formation complex (9):
spipo20g0022000, spipo24g0017100, spipo2g0062700, spipo2g0084200, spipo3g0040200, spipo6g0068000, spipo6g0068100, spipo8g0069000, spipo9g0010500

Mitosis plane protein (1):
spipo22g0000700

Regulatory protein (CLASP) of orientation (1):
spipo1g0013300

Orientation-stabilizing factor (2):
spipo2g0124100, spipo2g0113300

Motor protein (1):
spipo7g0011600

MapMan bin: Cell division > cytokinesis > preprophase microtubule organization
Identifier: 13.4.1
Parent bin: Cell division > cytokinesis
Child terms with annotated genes: Cell division > cytokinesis > preprophase microtubule organization > microtubule-associated protein (MOR1) (1); Cell division > cytokinesis > preprophase microtubule organization > TON1-TRM-PP2A (TTP) preprophase band formation complex (9); Cell division > cytokinesis > preprophase microtubule organization > mitosis division plane protein (TAN1) (1); Cell division > cytokinesis > preprophase microtubule organization > regulatory protein (CLASP) of microtubule orientation (1); Cell division > cytokinesis > preprophase microtubule organization > microtubule orientation-stabilizing factor (2); Cell division > cytokinesis > preprophase microtubule organization > microtubule-based motor protein (Kinesin-14) (1)
